Organism: Pseudodesulfovibrio alkaliphilus. Proteins placed by automatic annotation (unreviewed entries).

Member: glycerol-3-phosphate dehydrogenase [NAD(P)(+)] (EC 1.1.1.94); glycerol-3-phosphate dehydrogenase (NAD(+)) (EC 1.1.1.8). Genes: gpsA (GKC30_08725, A0A7K1KNP0)
  sn-glycerol 3-phosphate + NAD(+) = dihydroxyacetone phosphate + NADH + H(+) [RHEA:11092]
  sn-glycerol 3-phosphate + NADP(+) = dihydroxyacetone phosphate + NADPH + H(+) [RHEA:11096]

Pathway: glycerophospholipid metabolism (membrane lipid metabolism) in Pseudodesulfovibrio alkaliphilus.
